One subsystem of EMBL GEMs Streptomyces scabiei 87 22, a genome-scale metabolic model of Streptomyces scabiei 87 22: 12 reactions and 8 genes.
The model file names no subsystems; reactions are grouped by the subsystem or pathway that their identifiers have in BiGG, VMH, KEGG or MetaCyc, so a group may be only a fragment of its pathway.

1. Palmitoyl CoA desaturase  n C160CoA   n C161CoA, EC 1.14.19.1
   H+ + NADPH + O2 + Palmitoyl-CoA (n-C16:0CoA) → 2 H2O + Hexadecenoyl-CoA (n-C16:1CoA) + NADP+  (cytosol)
   Genes: WP_012998263.1

2. Stearoyl CoA desaturase  n C180CoA   n C181CoA, EC 1.14.19.1
   H+ + NADPH + O2 + Stearoyl-CoA (n-C18:0CoA) → 2 H2O + NADP+ + Octadecenoyl-CoA (n-C18:1CoA)  (cytosol)
   Genes: ACSCB3_RS37395 [WP_012999233_1]

3. FAO10
   ATP + 9 CoA + 7 FAD + 8 H2O + 8 NAD+ + Octadecenoate (n-C18:1) → 9 Acetyl-CoA + AMP + 7 FADH2 + 8 H+ + 8 NADH + Diphosphate  (cytosol)
   Genes: WP_012999223.1 and ACSCB3_RS37440 [WP_012999224_1] and ACSCB3_RS31060 [WP_013000628_1] and ACSCB3_RS09425 [WP_078580243_1]

4. FAO11
   ATP + 8 CoA + 6 FAD + 7 H2O + Hexadecenoate (n-C16:1) + 7 NAD+ → 8 Acetyl-CoA + AMP + 6 FADH2 + 7 H+ + 7 NADH + Diphosphate  (cytosol)
   Genes: WP_012999223.1 and ACSCB3_RS37440 [WP_012999224_1] and ACSCB3_RS31060 [WP_013000628_1] and ACSCB3_RS09425 [WP_078580243_1]

5. Fatty acid synthase  n C140, EC 2.3.1.85
   Dodecanoate (n-C12:0) + 3 H+ + Malonyl-CoA + 2 NADPH → CO2 + CoA + H2O + 2 NADP+ + Tetradecanoate (n-C14:0)  (cytosol)
   Genes: WP_013003980.1

6. Fatty acid oxidation (tetradecanoate)
   ATP + 7 CoA + 6 FAD + 6 H2O + 6 NAD+ + Tetradecanoate (n-C14:0) → 7 Acetyl-CoA + AMP + 6 FADH2 + 6 H+ + 6 NADH + Diphosphate  (cytosol)
   Genes: WP_012999223.1 and ACSCB3_RS37440 [WP_012999224_1] and ACSCB3_RS31060 [WP_013000628_1] and ACSCB3_RS09425 [WP_078580243_1]

7. PLCD
   H2O + Phosphatidyl 1D myo inositol → 1,2-Diacyl-sn-glycerol (dihexadecanoyl, n-C16:0) + H+ + 1D-myo-Inositol 1-phosphate  (cytosol)
   Genes: ACSCB3_RS37255 [WP_037725482_1]

8. PLIPA1E160, EC 3.1.1.32
   H2O + Phosphatidylethanolamine (dihexadecanoyl, n-C16:0) → 2-Acyl-sn-glycero-3-phosphoethanolamine (n-C16:0) + H+ + Hexadecanoate (n-C16:0)  (cytosol)

9. Fatty acid oxidation (n-C16:0)
   ATP + 8 CoA + 7 FAD + 7 H2O + Hexadecanoate (n-C16:0) + 7 NAD+ → 8 Acetyl-CoA + AMP + 7 FADH2 + 7 H+ + 7 NADH + Diphosphate  (cytosol)
   Genes: WP_012999223.1 and ACSCB3_RS37440 [WP_012999224_1] and ACSCB3_RS31060 [WP_013000628_1] and ACSCB3_RS09425 [WP_078580243_1]

10. PLIPA1E180, EC 3.1.1.32
   H2O + Phosphatidylethanolamine (dioctadecanoyl, n-C18:0) → 2-Acyl-sn-glycero-3-phosphoethanolamine (n-C18:0) + H+ + Octadecanoate (n-C18:0)  (cytosol)

11. Fatty acid oxidation (octadecanoate)
   ATP + 9 CoA + 8 FAD + 8 H2O + 8 NAD+ + Octadecanoate (n-C18:0) → 9 Acetyl-CoA + AMP + 8 FADH2 + 8 H+ + 8 NADH + Diphosphate  (cytosol)
   Genes: WP_012999223.1 and ACSCB3_RS37440 [WP_012999224_1] and ACSCB3_RS31060 [WP_013000628_1] and ACSCB3_RS09425 [WP_078580243_1]

12. FAS200
   3 H+ + Malonyl-CoA + 2 NADPH + Octadecanoate (n-C18:0) → CO2 + CoA + H2O + 2 NADP+ + Arachidic acid  (cytosol)

Genes: WP_012998263.1, ACSCB3_RS37395, WP_012999223.1, ACSCB3_RS37440, ACSCB3_RS31060, ACSCB3_RS09425, WP_013003980.1, ACSCB3_RS37255

Subsystem: Fatty Acid Metabolism